CDP-diacylglycerol biosynthesis in Erythranthe guttata

Class: Phospholipid metabolism. Proteins placed by automatic annotation (unreviewed entries).

Sub-pathway: CDP-diacylglycerol from sn-glycerol 3-phosphate
Step 1 of 3: glycerol-3-phosphate 1-O-acyltransferase (EC 2.3.1.15). Genes: MIMGU_mgv1a006087mg (A0A022S1X6)
  sn-glycerol 3-phosphate + an acyl-CoA = a 1-acyl-sn-glycero-3-phosphate + CoA [RHEA:15325]
Step 2 of 3: 1-acylglycerol-3-phosphate O-acyltransferase (EC 2.3.1.51). Genes: MIMGU_mgv1a008164mg (A0A022PYY6), MIMGU_mgv1a008694mg (A0A022QZP1), MIMGU_mgv1a008612mg (A0A022RDE7), MIMGU_mgv1a010933mg (A0A022RIR4), MIMGU_mgv1a008536mg (A0A022RX72), MIMGU_mgv1a026523mg (A0A022S1Y7)
  a 1-acyl-sn-glycero-3-phosphate + an acyl-CoA = a 1,2-diacyl-sn-glycero-3-phosphate + CoA [RHEA:19709]
Step 3 of 3: phosphatidate cytidylyltransferase (EC 2.7.7.41). Genes: MIMGU_mgv1a006948mg (A0A022QHF5), MIMGU_mgv1a006987mg (A0A022QXA8), MIMGU_mgv1a006968mg (A0A022QZG2), MIMGU_mgv1a007444mg (A0A022QZJ1), MIMGU_mgv1a006970mg (A0A022R632)
  a 1,2-diacyl-sn-glycero-3-phosphate + CTP + H(+) = a CDP-1,2-diacyl-sn-glycerol + diphosphate [RHEA:16229]

Not placed at a step:
Other members. Genes: MIMGU_mgv1a009691mg (A0A022PQ03), MIMGU_mgv1a022093mg (A0A022Q7R4), MIMGU_mgv1a018776mg (A0A022RXE0)
